Organism: Triatoma infestans. Proteins placed by automatic annotation (unreviewed entries).

Member: fructose-bisphosphatase (EC 3.1.3.11). Genes: A0A023F765, A0A023F7E0
  beta-D-fructose 1,6-bisphosphate + H2O = beta-D-fructose 6-phosphate + phosphate [RHEA:11064]
Member: triose-phosphate isomerase (EC 5.3.1.1). Genes: A0A023F826
  D-glyceraldehyde 3-phosphate = dihydroxyacetone phosphate [RHEA:18585]
Other members. Genes: A0A023EX03

Pathway: gluconeogenesis (carbohydrate biosynthesis) in Triatoma infestans.
